# Other types of O-glycan biosynthesis - Tigriopus californicus (tidepool copepod)
KEGG pathway tcf00514
Organism: Tigriopus californicus (tidepool copepod) (Eukaryotes > Animals > other Arthropods > Crustaceans)
Projected from a reference pathway through KEGG orthologs, so not all of it need apply to this organism.
Only part of this genome's gene assignments is listed here.
Class: Metabolism > Glycan biosynthesis and metabolism

Reactions
* UDP-alpha-D-galactose + Procollagen 5-hydroxy-L-lysine <=> UDP + 5-(D-Galactosyloxy)-L-lysine-procollagen (R03380, EC 2.4.1.50). Catalysed by collagen beta-1,O-galactosyltransferase: 131885787; lysyl hydroxylase/galactosyltransferase/glucosyltransferase: Plod (131885193).
* UDP-glucose + 5-(D-Galactosyloxy)-L-lysine-procollagen <=> UDP + 1,2-D-Glucosyl-5-D-(galactosyloxy)-L-lysine-procollagen (R04491, EC 2.4.1.66). Catalysed by lysyl hydroxylase/galactosyltransferase/glucosyltransferase: Plod.
* UDP-D-galactose + Tn antigen <=> UDP + Thomsen-Friedenreich antigen (R05908, EC 2.4.1.122). Catalysed by glycoprotein-N-acetylgalactosamine 3-beta-galactosyltransferase: 131881696.
* UDP-D-xylose + G13051 <=> UDP + G03532 (R09290, EC 2.4.2.42). Catalysed by UDP-D-xylose:beta-D-glucoside alpha-1,3-D-xylosyltransferase: 131891370.
* GDP-L-fucose + [Protein]-L-serine <=> GDP + G13052 (R09295, EC 2.4.1.221). Catalysed by peptide-O-fucosyltransferase: 131888547.
* UDP-N-acetyl-D-glucosamine + G13052 <=> UDP + G13053 (R09296, EC 2.4.1.222). Catalysed by fringe: 131889136.
* UDP-D-galactose + G13053 <=> UDP + G13054 (R09299, EC 2.4.1.-). Catalysed by beta-1,4-galactosyltransferase 1: 131884164; beta-1,4-galactosyltransferase 3: 131888568.
* UDP-N-acetyl-D-glucosamine + [Protein]-L-serine <=> UDP + G12573 (R09304, EC 2.4.1.255). Catalysed by protein O-GlcNAc transferase: sxc (131877382); EGF domain-specific O-GlcNAc transferase: Eogt (131890124).
* UDP-D-glucose + [Protein]-L-serine <=> UDP + G13051 (R09315, EC 2.4.1.376). Catalysed by EGF-domain serine glucosyl/xylosyltransferase: 131892669.
* UDP-D-glucose + G13052 <=> UDP + G10981 (R09316, EC 2.4.1.-). Catalysed by UDP-glucose:O-linked fucose beta-1,3-glucosyltransferase: 131878894.
* UDP-D-xylose + G03532 <=> UDP + G10913 (R12637, EC 2.4.2.62). Catalysed by xylosyl alpha-1,3-xylosyltransferase: 131885967.

Other genes on the map
* FucTB (131885880): peptide-O-fucosyltransferase [K09669; EC 2.4.1.221]
